A KEGG organism pathway
Organism: Streptomyces globisporus (Prokaryotes > Bacteria > Actinomycetota > Streptomyces)
Derived from the reference map by orthology, which does not show that the pathway is active here.

## Genes
  WQO_10770: ribonuclease E [K08300; EC 3.1.26.12]
  eno (WQO_01450): enolase [K01689; EC 4.2.1.11]
  eno (WQO_13335): enolase [K01689; EC 4.2.1.11]
  WQO_26600: polyribonucleotide nucleotidyltransferase [K00962; EC 2.7.7.8]
  WQO_20840: ATP-dependent DNA helicase RecQ [K03654; EC 5.6.2.4]
  WQO_26980: recombinase RecQ [K03654; EC 5.6.2.4]
  WQO_24620: transcription termination factor Rho [K03628]
  WQO_26640: ribonuclease [K12574; EC 3.1.-.-]
  dnaK (WQO_18460): molecular chaperone DnaK [K04043]
  WQO_32780: molecular chaperone DnaK [K04043]
  groEL (WQO_19565): molecular chaperone GroEL [K04077; EC 5.6.1.7]
  groEL (WQO_21715): molecular chaperone GroEL [K04077; EC 5.6.1.7]
  WQO_15925: polyphosphate kinase [K00937; EC 2.7.4.1]
  WQO_06320: polyphosphate kinase [K22468; EC 2.7.4.34]
  WQO_30480: polyphosphate kinase [K22468; EC 2.7.4.34]
  WQO_17305: CCA tRNA nucleotidyltransferase [K00974; EC 2.7.7.72, 3.1.3.-, 3.1.4.-]

Name of this pathway: RNA degradation - Streptomyces globisporus
KEGG pathway sgb03018
Class: Genetic Information Processing > Folding, sorting and degradation
